A KEGG organism pathway
Organism: Taurulus bubalis (long-spined sea-scorpion)
Genes are placed on KEGG's reference pathway by orthology. The organism may not use every step.
Only part of this genome's gene assignments is listed here.

Reactions:
L-Glutamate => 4-Aminobutanoate. L-Glutamate <=> 4-Aminobutanoate + CO2 (R00261, EC 4.1.1.15). Catalysed by glutamate decarboxylase: LOC306745136 (306745136), LOC306747744 (306747744), gad1a (306748211), gad2 (306750866).
L-Glutamate <=> Ammonia + 2-Oxoglutarate. L-Glutamate + NAD+ + H2O <=> 2-Oxoglutarate + Ammonia + NADH + H+ (R00243, EC 1.4.1.3). Catalysed by glutamate dehydrogenase (NAD(P)+): LOC306746944 (306746944), glud1b (306753267).
L-Glutamate <=> Ammonia + 2-Oxoglutarate. L-Glutamate + NADP+ + H2O <=> 2-Oxoglutarate + Ammonia + NADPH + H+ (R00248, EC 1.4.1.3). Catalysed by glutamate dehydrogenase (NAD(P)+): LOC306746944, glud1b.
L-Glutamine => Ammonia + L-Glutamate. L-Glutamine + H2O <=> L-Glutamate + Ammonia (R00256, EC 6.3.5.5). Catalysed by carbamoyl-phosphate synthase / aspartate carbamoyltransferase / dihydroorotase: cad (306734195).
L-Glutamine => Carbamoyl phosphate. 2 ATP + L-Glutamine + HCO3- + H2O <=> 2 ADP + Orthophosphate + L-Glutamate + Carbamoyl phosphate (R00575, EC 6.3.5.5). Catalysed by carbamoyl-phosphate synthase / aspartate carbamoyltransferase / dihydroorotase: cad.
L-Alanine => Pyruvate. L-Alanine + Glyoxylate <=> Pyruvate + Glycine (R00369, EC 2.6.1.44). Catalysed by alanine-glyoxylate transaminase / serine-glyoxylate transaminase / serine-pyruvate transaminase: agxta (306738670), agxtb (306739439).
L-Aspartate <=> Oxaloacetate. L-Aspartate + 2-Oxoglutarate <=> Oxaloacetate + L-Glutamate (R00355, EC 2.6.1.1). Catalysed by aspartate aminotransferase, mitochondrial: LOC306734980 (306734980).
L-Asparagine => L-Aspartate. L-Asparagine + H2O <=> L-Aspartate + Ammonia (R00485, EC 3.5.1.1). Catalysed by L-asparaginase / beta-aspartyl-peptidase: asrgl1 (306747083).
L-Aspartate => N6-(1,2-Dicarboxyethyl)-AMP. GTP + IMP + L-Aspartate <=> GDP + Orthophosphate + N6-(1,2-Dicarboxyethyl)-AMP (R01135, EC 6.3.4.4). Catalysed by adenylosuccinate synthase: adssl (306733173), adss1 (306735568), adss2 (306747008).
L-Aspartate => N-Carbamoyl-L-aspartate. Carbamoyl phosphate + L-Aspartate <=> Orthophosphate + N-Carbamoyl-L-aspartate (R01397, EC 2.1.3.2). Catalysed by carbamoyl-phosphate synthase / aspartate carbamoyltransferase / dihydroorotase: cad.
L-Aspartate => N-(L-Arginino)succinate. ATP + L-Citrulline + L-Aspartate <=> AMP + Diphosphate + N-(L-Arginino)succinate (R01954, EC 6.3.4.5). Catalysed by argininosuccinate synthase: ass1 (306751571).

The pathway described above: Alanine, aspartate and glutamate metabolism - Taurulus bubalis (long-spined sea-scorpion)
KEGG pathway tbu00250
Class: Metabolism > Amino acid metabolism
